Propanoate degradation in Acinetobacter gyllenbergii CIP 110306 = MTCC 11365

Class: Organic acid metabolism. Proteins placed by automatic annotation (unreviewed entries).

Member: aconitate hydratase (EC 4.2.1.3); 2-methylisocitrate dehydratase (EC 4.2.1.99). Genes: F957_01751 (A0A829HHA5)
  citrate = D-threo-isocitrate [RHEA:10336]
  (2S,3R)-3-hydroxybutane-1,2,3-tricarboxylate = 2-methyl-cis-aconitate + H2O [RHEA:17941]
Member: methylisocitrate lyase (EC 4.1.3.30). Genes: prpB (F957_03417, A0A829HDW1)
  (2S,3R)-3-hydroxybutane-1,2,3-tricarboxylate = pyruvate + succinate [RHEA:16809]
